Organism: Actinidia chinensis var. chinensis. Proteins placed by automatic annotation (unreviewed entries).

Sub-pathway: (R)-lactate from methylglyoxal
Step 1 of 2: lactoylglutathione lyase (EC 4.4.1.5). Genes: CEY00_Acc32186 (A0A2R6P7G5), CEY00_Acc22559 (A0A2R6Q3B4), CEY00_Acc20553 (A0A2R6Q9X3), CEY00_Acc17468 (A0A2R6QLV4), CEY00_Acc09891 (A0A2R6R4E3), CEY00_Acc00638 (A0A2R6S1E1)
  (R)-S-lactoylglutathione = methylglyoxal + glutathione [RHEA:19069]

Pathway: methylglyoxal degradation (secondary metabolite metabolism) in Actinidia chinensis var. chinensis.
